Organism: Fomitopsis schrenkii. Proteins placed by automatic annotation (unreviewed entries).

Other members. Genes: FOMPIDRAFT_1131961 (S8DX46), FOMPIDRAFT_67625 (S8G615)

Pathway: fatty acid beta-oxidation (lipid metabolism) in Fomitopsis schrenkii.
